Pathway: Integrated stress response (ISR) signaling pathway - Homoserinibacter sp. YIM 151385
KEGG pathway hom04156
Organism: Homoserinibacter sp. YIM 151385 (Prokaryotes > Bacteria > Actinomycetota > Homoserinibacter)
Projected from a reference pathway through KEGG orthologs, so not all of it need apply to this organism.
Only part of this genome's gene assignments is listed here.
Class: Cellular Processes > Cell growth and death

Genes:
- dnaK (OF852_10330): molecular chaperone DnaK [K04043]
- groL (OF852_13195): chaperonin GroEL [K04077; EC 5.6.1.7]
- OF852_00825: tRNA-Met [K14230]
- OF852_02355: tRNA-Ile [K14230]
- OF852_08495: tRNA-Met [K14230]
